Pantothenate and CoA biosynthesis in unclassified Succinivibrionaceae (metagenomic species pangenome msp_1151)
Subsystem of Gut microbiome atlas model msp_1151, a genome-scale metabolic model of unclassified Succinivibrionaceae (metagenomic species pangenome msp_1151). It holds 12 reactions.
The model file names no subsystems; reactions are grouped by the subsystem or pathway that their identifiers have in BiGG, VMH, KEGG or MetaCyc, so a group may be only a fragment of its pathway.

1. 2-Acetolactate pyruvate-lyase (carboxylating), EC 2.2.1.6, 4.1.3.18
   2 Pyruvate + H+ -> CO2 + ALCTT  (cytosol)

2. 2,3-Dihydroxy-3-methylbutanoate:NADP+ oxidoreductase (isomerizing), EC 1.1.1.86
   NADPH + H+ + ALCTT -> NADP + 2,3-Dihydroxy-isovalerate  (cytosol)

3. 2,3-Dihydroxy-3-methylbutanoate hydro-lyase, EC 4.2.1.9
   2,3-Dihydroxy-isovalerate -> H2O + 3-Methyl-2-oxobutanoate  (cytosol)

4. 5,10-Methylenetetrahydrofolate:3-methyl-2-oxobutanoate, EC 2.1.2.11
   H2O + 3-Methyl-2-oxobutanoate + 5-10-Methylenetetrahydrofolate <-> Tetrahydrofolate + 2-Dehydropantoate  (cytosol)

5. ATP:pantothenate 4'-phosphotransferase, EC 2.7.1.33, 2.7.1.34
   ATP + Pantetheine -> ADP + Phosphopantetheine  (cytosol)

6. ATP:pantetheine-4'-phosphate adenylyltransferase, EC 2.7.7.3
   ATP + Phosphopantetheine <-> PPi + Dephospho-CoA  (cytosol)

7. ATP:dephospho-CoA 3'-phosphotransferase, EC 2.7.1.24
   ATP + Dephospho-CoA -> ADP + CoA  (cytosol)

8. ATP:pantothenate 4'-phosphotransferase, EC 2.7.1.33
   ATP + N-Pantothenoylcysteine <-> ADP + (R)-4'-Phosphopantothenoyl-L-cysteine  (cytosol)

9. N-[(R)-4'-Phosphopantothenoyl]-L-cysteine carboxy-lyase, EC 4.1.1.36
   H+ + (R)-4'-Phosphopantothenoyl-L-cysteine -> CO2 + Phosphopantetheine  (cytosol)

10. CoA:apo-[acyl-carrier-protein] pantetheinephosphotransferase, EC 2.7.8.7
   CoA + apo-ACP -> Adenosine 3-5-bisphosphate + ACP  (cytosol)

11. ATP:pantothenate 4'-phosphotransferase, EC 2.7.1.33
   ATP + PAN -> ADP + 4-phosphopantothenate  (cytosol)

12. phosphopantothenate-cysteine ligase, EC 6.3.2.5
   CTP + L-Cysteine + 4-phosphopantothenate -> PPi + CMP + (R)-4'-Phosphopantothenoyl-L-cysteine  (cytosol)